C4 photosynthetic carbon assimilation cycle, PEPCK type in Roseitalea porphyridii
Subsystem of Roseitalea-porphyridii (paromita98/RECONSTRUCTION-OF-GENOME-SCALE-METABOLIC-MODEL), a genome-scale metabolic model of Roseitalea porphyridii. It holds 15 reactions and 12 genes.

- H+ + H2CO3 <-> H2O + CO2 in the cytosol. carbonate hydro-lyase (carbon-dioxide-forming) (EC 4.2.1.1), encoded by NZ_CP036532_1_1494043_1495233 and NZ_CP036532_1_1502157_1503080 and NZ_CP036532_1_1506849_1508132. KEGG R00132, R10092; MetaNetX MNXR100482.
- NADP + L-Malate -> CO2 + Pyruvate + NADPH in the cytosol. (S)-Malate:NADP+ oxidoreductase(oxaloacetate-decarboxylating) (EC 1.1.1.40), encoded by NZ_CP036532_1_2189591_2190793 or NZ_CP036532_1_625217_626428. KEGG R00216; MetaNetX MNXR101443.
- Phosphate + Pyruvate + ATP -> PPi + 2 H+ + AMP + Phosphoenolpyruvate in the cytosol. ATP:pyruvate,phosphate phosphotransferase (EC 2.7.9.1), encoded by NZ_CP036532_1_1067565_1070156. KEGG R00206; MetaNetX MNXR103107.
- ATP + Oxaloacetate <-> CO2 + ADP + Phosphoenolpyruvate in the cytosol. ATP:oxaloacetate carboxy-lyase (transphosphorylating;phosphoenolpyruvate-forming) (EC 4.1.1.49), encoded by NZ_CP036532_1_310117_311679. KEGG R00341; MetaNetX MNXR103099.
- H2O + CO2 + Phosphoenolpyruvate -> Phosphate + H+ + Oxaloacetate in the cytosol. phosphate:oxaloacetate carboxy-lyase (adding phosphate;phosphoenolpyruvate-forming) (EC 4.1.1.31), no gene assigned. KEGG R00345; MetaNetX MNXR103096.
- H+ + Oxaloacetate -> CO2 + Pyruvate in the cytosol. oxaloacetate carboxy-lyase (pyruvate-forming) (EC 1.1.1.40), encoded by NZ_CP036532_1_3471193_3473034 or NZ_CP036532_1_2189591_2190793 or NZ_CP036532_1_625217_626428. KEGG R00217; MetaNetX MNXR102097.
- 2-Oxoglutarate + L-Alanine <-> Pyruvate + L-Glutamate in the cytosol. L-Alanine:2-oxoglutarate aminotransferase (EC 2.6.1.2), no gene assigned. KEGG R00258; MetaNetX MNXR95698.
- 2-Oxoglutarate + L-Aspartate <-> L-Glutamate + Oxaloacetate in the cytosol. L-Aspartate:2-oxoglutarate aminotransferase (EC 2.6.1.1), encoded by NZ_CP036532_1_2778055_2776874 or NZ_CP036532_1_3059299_3058163. KEGG R00355; MetaNetX MNXR96079.
- 2-Oxoglutarate + L-Phenylalanine <-> L-Glutamate + Phenylpyruvate in the cytosol. L-Phenylalanine:2-oxoglutarate aminotransferase (EC 2.6.1.1, 2.6.1.57, 2.6.1.27), encoded by NZ_CP036532_1_2003136_2001997 or NZ_CP036532_1_2778055_2776880 or NZ_CP036532_1_3059299_3058163. MetaNetX MNXR102631.
- 2-Oxoglutarate + L-Tyrosine <-> L-Glutamate + p-hydroxyphenylpyruvate in the cytosol. L-Tyrosine:2-oxoglutarate aminotransferase (EC 2.6.1.1), encoded by NZ_CP036532_1_2003136_2001997 or NZ_CP036532_1_2778055_2776874 or NZ_CP036532_1_3059299_3058163. KEGG R00734; MetaNetX MNXR105000.
- 2-Oxoglutarate + L-Cysteine <-> L-Glutamate + Mercaptopyruvate in the cytosol. L-Cysteine:2-oxoglutarate aminotransferase (EC 2.6.1.1), encoded by NZ_CP036532_1_2778055_2776874 or NZ_CP036532_1_3059299_3058163. KEGG R00895, R00896; MetaNetX MNXR96990.
- 2-Oxoglutarate + L-Cysteate <-> L-Glutamate + 3-Sulfopyruvate in the cytosol. L-Cysteate:2-oxoglutarate aminotransferase (EC 2.6.1.1), encoded by NZ_CP036532_1_2778055_2776874 or NZ_CP036532_1_3059299_3058163. KEGG R02433; MetaNetX MNXR95161.
- 2-Oxoglutarate + 3-Sulfinoalanine <-> L-Glutamate + 3-Sulfinopyruvate in the cytosol. 3-Sulfino-L-alanine:2-oxoglutarate aminotransferase (EC 2.6.1.1), encoded by NZ_CP036532_1_2778055_2776874 or NZ_CP036532_1_3059299_3058163. KEGG R02619; MetaNetX MNXR107620.
- 2-Oxoglutarate + (2S,4R)-2-amino-4-hydroxypentanedioate <-> L-Glutamate + (2R)-2-hydroxy-4-oxopentanedioate in the cytosol. L-erythro-4-Hydroxyglutamate:2-oxoglutarate aminotransferase (EC 2.6.1.1), encoded by NZ_CP036532_1_2778055_2776874 or NZ_CP036532_1_3059299_3058163.
- NADP + L-Malate <-> H+ + NADPH + Oxaloacetate in the cytosol. (S)-Malate:NADP+ oxidoreductase (EC 1.1.1.82), no gene assigned. KEGG R00343; MetaNetX MNXR101444.

Genes: NZ_CP036532_1_1494043_1495233, NZ_CP036532_1_1502157_1503080, NZ_CP036532_1_1506849_1508132, NZ_CP036532_1_1067565_1070156, NZ_CP036532_1_2189591_2190793, NZ_CP036532_1_625217_626428, NZ_CP036532_1_3471193_3473034, NZ_CP036532_1_310117_311679, NZ_CP036532_1_2778055_2776874, NZ_CP036532_1_3059299_3058163, NZ_CP036532_1_2003136_2001997, NZ_CP036532_1_2778055_2776880